# Protein translocation > mitochondrion > outer mitochondrion membrane SAM insertion system > component Metaxin

Organism: Triticum dicoccoides
Source: MapMan bin assignment (PLAZA 5.0)

Genes assigned to this bin (2):
- TRIDC7BG004660
- TRIDC7AG015350

Identifier: 23.2.2.2
Parent bin: Protein translocation > mitochondrion > outer mitochondrion membrane SAM insertion system
